Organism: Spheniscus mendiculus. Proteins placed by automatic annotation (unreviewed entries).

Member: 3-hydroxyisobutyryl-CoA hydrolase (EC 3.1.2.4). Genes: HIBCH (FQV24_0004467, A0A8J4MPR8)
  3-hydroxy-2-methylpropanoyl-CoA + H2O = 3-hydroxy-2-methylpropanoate + CoA + H(+) [RHEA:20888]

Pathway: L-valine degradation (amino-acid degradation) in Spheniscus mendiculus.
